Organism: Glycine max
Source: MapMan bin assignment (MapMan store resource 533)

Genes assigned to this bin (1):
- p07134

MapMan bin: Protein biosynthesis > organelle machinery > plastidial ribosome biogenesis > small ribosomal subunit proteome > component uS12c
Identifier: 17.6.2.3.12
Parent bin: Protein biosynthesis > organelle machinery > plastidial ribosome biogenesis > small ribosomal subunit proteome
